# Vesicle trafficking > post-Golgi trafficking > clathrin coated vesicle (CCV) machinery > CCV plasma membrane detachment

Organism: Aegilops tauschii
Source: MapMan bin assignment (PLAZA 5.0)

Vesicle trafficking > post-Golgi trafficking > clathrin coated vesicle (CCV) machinery > CCV plasma membrane detachment > dynamin (DRP2) (2):
AET6Gv20771700 AET7Gv20506200

Identifier: 22.3.1.9
Parent bin: Vesicle trafficking > post-Golgi trafficking > clathrin coated vesicle (CCV) machinery
Child terms with annotated genes: Vesicle trafficking > post-Golgi trafficking > clathrin coated vesicle (CCV) machinery > CCV plasma membrane detachment > dynamin (DRP2) (2)
